Lipoprotein biosynthesis (N-acyl transfer) in Corynebacterium diphtheriae NCTC 13129

Class: Protein modification. Proteins placed by automatic annotation (unreviewed entries).

Member: apolipoprotein N-acyltransferase (EC 2.3.1.269). Genes: lnt (DIP1227, Q6NHB3)
  N-terminal S-1,2-diacyl-sn-glyceryl-L-cysteinyl-[lipoprotein] + a glycerophospholipid = N-acyl-S-1,2-diacyl-sn-glyceryl-L-cysteinyl-[lipoprotein] + a 2-acyl-sn-glycero-3-phospholipid + H(+) [RHEA:48228]
